# Glutathione metabolism - Williamsia herbipolensis
KEGG pathway whr00480
Organism: Williamsia herbipolensis (Prokaryotes > Bacteria > Actinomycetota > Williamsia)
The steps and any description are KEGG's general ones. This genome's genes are matched to them by orthology.
Class: Metabolism > Metabolism of other amino acids

[Reactions]
  L-Glutamate => gamma-L-Glutamyl-L-cysteine. ATP + L-Glutamate + L-Cysteine <=> ADP + Orthophosphate + gamma-L-Glutamyl-L-cysteine (R00894, EC 6.3.2.2). Catalysed by glutamate---cysteine ligase: egtA (OG579_12985); glutamate---cysteine ligase / carboxylate-amine ligase: OG579_16335.
  5-Oxoproline => L-Glutamate. ATP + 5-Oxoproline + 2 H2O <=> ADP + Orthophosphate + L-Glutamate (R00251, EC 3.5.2.9). Catalysed by 5-oxoprolinase (ATP-hydrolysing) subunit A: OG579_09040.
  Glutathione => Glutathione disulfide. Hydrogen peroxide + 2 Glutathione <=> Glutathione disulfide + 2 H2O (R00274, EC 1.11.1.9). Catalysed by glutathione peroxidase: OG579_17350, OG579_19460.
  Glutathione => Cys-Gly + L-Glutamate. Glutathione + H2O <=> Cys-Gly + L-Glutamate (R00494, EC 3.4.19.13). Catalysed by gamma-glutamyltranspeptidase / glutathione hydrolase: OG579_01920.
  Cys-Gly => Glycine + L-Cysteine. Cys-Gly + H2O <=> L-Cysteine + Glycine (R00899, EC 3.4.11.1, 3.4.11.2). Catalysed by leucyl aminopeptidase: OG579_04575; aminopeptidase N: pepN (OG579_00370).
  Glutathione + L-Amino acid => (5-L-Glutamyl)-L-amino acid + Cys-Gly. Glutathione + L-Amino acid <=> Cys-Gly + (5-L-Glutamyl)-L-amino acid (R01262, EC 2.3.2.2). Catalysed by gamma-glutamyltranspeptidase / glutathione hydrolase: OG579_01920.
  R-S-Glutathione => R-S-Cysteinylglycine + L-Glutamate. R-S-Glutathione + H2O <=> R-S-Cysteinylglycine + L-Glutamate (R03916, EC 2.3.2.2). Catalysed by gamma-glutamyltranspeptidase / glutathione hydrolase: OG579_01920.
  R-S-Cysteinylglycine => S-Substituted L-cysteine + Glycine. R-S-Cysteinylglycine + H2O <=> S-Substituted L-cysteine + Glycine (R04951, EC 3.4.11.1, 3.4.11.2). Catalysed by leucyl aminopeptidase: OG579_04575; aminopeptidase N: pepN.
  NADP+ => NADPH. Isocitrate + NADP+ <=> 2-Oxoglutarate + CO2 + NADPH + H+ (R00267, EC 1.1.1.42). Catalysed by isocitrate dehydrogenase: OG579_18310.
  NADP+ => NADPH. 6-Phospho-D-gluconate + NADP+ <=> D-Ribulose 5-phosphate + CO2 + NADPH + H+ (R01528, EC 1.1.1.44). Catalysed by 6-phosphogluconate dehydrogenase: gndA (OG579_03155), gnd (OG579_12190).
  NADP+ => NADPH. beta-D-Glucose 6-phosphate + NADP+ <=> D-Glucono-1,5-lactone 6-phosphate + NADPH + H+ (R02736, EC 1.1.1.363, 1.1.1.49). Catalysed by glucose-6-phosphate 1-dehydrogenase: zwf (OG579_01985), OG579_02630, zwf (OG579_03860).
